A KEGG organism pathway
Organism: Williamsia herbipolensis (Prokaryotes > Bacteria > Actinomycetota > Williamsia)
Projected from a reference pathway through KEGG orthologs, so not all of it need apply to this organism.

Reactions
Obtusifoliol => 4alpha-Methyl-5alpha-ergosta-8,14,24(28)-trien-3beta-ol. Obtusifoliol + 3 [Reduced NADPH---hemoprotein reductase] + 3 Oxygen <=> 4alpha-Methyl-5alpha-ergosta-8,14,24(28)-trien-3beta-ol + Formate + 3 [Oxidized NADPH---hemoprotein reductase] + 4 H2O (R05731, EC 1.14.14.154). Catalysed by sterol 14alpha-demethylase: OG579_07790.
Lanosterol => 4,4-Dimethyl-5alpha-cholesta-8,14,24-trien-3beta-ol. Lanosterol + 3 [Reduced NADPH---hemoprotein reductase] + 3 Oxygen <=> 4,4-Dimethyl-5alpha-cholesta-8,14,24-trien-3beta-ol + Formate + 3 [Oxidized NADPH---hemoprotein reductase] + 4 H2O (R05640, EC 1.14.14.154). Catalysed by sterol 14alpha-demethylase: OG579_07790.
Lanosterol => 4,4-Dimethyl-5alpha-cholesta-8,14,24-trien-3beta-ol. Lanosterol + 6 Reduced ferredoxin + 6 H+ + 3 Oxygen <=> 4,4-Dimethyl-5alpha-cholesta-8,14,24-trien-3beta-ol + Formate + 6 Oxidized ferredoxin + 4 H2O (R12323, EC 1.14.15.36). Catalysed by sterol 14alpha-demethylase: OG579_07790.

The pathway described above: Steroid biosynthesis - Williamsia herbipolensis
KEGG pathway whr00100
Class: Metabolism > Lipid metabolism
